Organism: Vanilla planifolia
Source: MapMan bin assignment (PLAZA 5.0)

Subunit alpha (1):
HPP92_015165

Subunit beta (3):
HPP92_014705, HPP92_020880, HPP92_020886

MapMan bin: Photosynthesis > calvin cycle > ribulose-1,5-bisphosphat carboxylase/oxygenase (RuBisCo) activity > RuBisCo assembly > CPN60 chaperonin heterodimer
Identifier: 1.2.1.2.1
Parent bin: Photosynthesis > calvin cycle > ribulose-1,5-bisphosphat carboxylase/oxygenase (RuBisCo) activity > RuBisCo assembly
Child terms with annotated genes: Photosynthesis > calvin cycle > ribulose-1,5-bisphosphat carboxylase/oxygenase (RuBisCo) activity > RuBisCo assembly > CPN60 chaperonin heterodimer > subunit alpha (1); Photosynthesis > calvin cycle > ribulose-1,5-bisphosphat carboxylase/oxygenase (RuBisCo) activity > RuBisCo assembly > CPN60 chaperonin heterodimer > subunit beta (3)
